Predicted complex ABCB9-KCNT2-MARCHF4-PIGQ and others
Organism: Homo sapiens
Complex Portal accession: CPX-12064

Components:
1. SLC17A2 (Sodium-dependent phosphate transport protein 3, UniProt O00624)
2. TMEM94 (Transmembrane protein 94, UniProt Q12767)
3. KCNT2 (Potassium channel subfamily T member 2, UniProt Q6UVM3)
4. PIGQ (Phosphatidylinositol N-acetylglucosaminyltransferase subunit Q, UniProt Q9BRB3)
5. ABCB9 (ABC-type oligopeptide transporter ABCB9, UniProt Q9NP78)
6. MARCHF4 (E3 ubiquitin-protein ligase MARCHF4, UniProt Q9P2E8)

hu.MAP: huMAP3_15019.1
Evidence: machine learning method evidence used in automatic assertion (ECO:0008004)